# External stimuli response > carbon dioxide > sensing and signalling > bicarbonate signal transducer (RHC1)

Organism: Durio zibethinus
Source: MapMan bin assignment (PLAZA 5.0)

Genes assigned to this bin (1):
- Duzib205G1508

Identifier: 26.2.1.1
Parent bin: External stimuli response > carbon dioxide > sensing and signalling
